Carbohydrate-active enzymes of one genome, by CAZy family (locus or protein name [GenBank protein]).
Glycoside Hydrolases (GH) in 22 proteins; GlycosylTransferases (GT) in 35 proteins; Carbohydrate Esterases (CE) in 2 proteins; Carbohydrate-Binding Modules (CBM) in 6 proteins

GH3
  BG545_03765 [QEB50559.1]
GH13
  BG545_09445 (MalS) [QEB51598.1]
GH19
  BG545_07810 [QEB51296.1]
  BG545_07080 [QEB51168.1]
GH23
  BG545_06280 [QEB51017.1]
  BG545_11300 [QEB51931.1]
  BG545_00675 [QEB50007.1]
GH24
  BG545_06720 [QEB51100.1]
GH29
  BG545_01125 [QEB50083.1]
GH32
  BG545_01845 [QEB50213.1]
GH33
  BG545_05535 [QEB50882.1]
GH58
  BG545_06655 [QEB51087.1]
  BG545_03695 [QEB50548.1]
  BG545_06920 [QEB51137.1]
GH77
  BG545_02945 [QEB50406.1]
  BG545_09460 [QEB51601.1]
GH102
  BG545_05080 [QEB50800.1]
GH103
  BG545_06240 [QEB51010.1]
GH108
  BG545_03555 [QEB50520.1]
GHnc
  BG545_11660 [QEB51996.1]
GT2
  BG545_08815 [QEB51481.1]
  BG545_11700 [QEB52003.1]
  BG545_05045 [QEB50794.1]
  BG545_08820 [QEB51482.1]
GT5
  BG545_04785 [QEB52235.1]
GT8
  BG545_01410 [QEB50134.1]
GT9
  BG545_11000 [QEB51880.1]
  BG545_04070 [QEB50618.1]
  BG545_05050 [QEB50795.1]
  BG545_09225 [QEB51556.1]
  BG545_11005 [QEB51881.1]
GT19
  BG545_12725 [QEB52169.1]
GT25
  BG545_08830 [QEB51484.1]
  BG545_03880 [QEB50582.1]
GT26
  BG545_11745 [QEB52004.1]
GT28
  BG545_10385 [QEB51764.1]
GT30
  BG545_08660 [QEB51450.1]
GT32
  BG545_01200 [QEB50098.1]
GT35
  BG545_04790 [QEB50749.1]
  BG545_09455 [QEB51600.1]
GT38
  BG545_12860 [QEB52189.1]
GT41
  BG545_11865 [QEB52026.1]
GT51
  BG545_07280 [QEB51202.1]
  BG545_10290 [QEB51751.1]
  BG545_09085 [QEB51530.1]
GT52
  BG545_08835 [QEB51485.1]
GT56
  BG545_11755 [QEB52006.1]
GT107+GT107
  BG545_12845 [QEB52186.1]
GT119
  BG545_12435 [QEB52126.1]
  BG545_10390 [QEB51765.1]
GT120
  BG545_11750 [QEB52005.1]
GT121
  BG545_01925 (fragment) [QEB50227.1]
GT129
  BG545_08825 [QEB51483.1]
GTnc
  BG545_04065 [QEB50617.1]
  BG545_01900 (fragment) [QEB50224.1]
CE9
  BG545_02185 [QEB50279.1]
CE11
  BG545_10355 [QEB51758.1]
CBM48+GH13
  BG545_04775 [QEB50747.1]
  BG545_04770 [QEB50746.1]
CBM50
  BG545_10890 [QEB51858.1]
  BG545_08640 [QEB51446.1]
  BG545_11270 [QEB51928.1]
  BG545_10900 [QEB51860.1]

This is Mannheimia haemolytica 1583.